Organism: Tolypothrix sp. PCC 7601, genome GCF_025677855.1 (Cyanobacteriota); 11 of 12 orthologous groups of one pathway present.

- ArgA, N-acetylglutamate synthase (COG1246; EC 2.3.1.1): HG267_RS06110 (WP_045871618.1, 172 aa), HG267_RS22790 (WP_045868114.1, 155 aa), HG267_RS29025 (WP_045871148.1, 154 aa), HG267_RS29845 (WP_045871273.1, 147 aa)
- ArgJ, Glutamate N-acetyltransferase (ornithine transacetylase) (COG1364; EC 2.3.1.1;EC 2.3.1.35): HG267_RS27330 (WP_045872364.1, 413 aa), HG267_RS32670 (WP_045874548.1, 387 aa)
- ArgB, N-acetylglutamate kinase (COG0548; EC 2.7.2.8): HG267_RS10180 (WP_045869490.1, 297 aa)
- ArgC, N-acetyl-gamma-glutamylphosphate reductase (COG0002; EC 1.2.1.38): HG267_RS16760 (WP_045870077.1, 352 aa)
- ArgD, Acetylornithine aminotransferase (COG0160; EC 2.6.1.11): HG267_RS35480 (WP_045870748.1, 432 aa)
- ArgD, Acetylornithine aminotransferase (COG4992; EC 2.6.1.11;EC 2.6.1.17): HG267_RS13325 (WP_081583954.1, 416 aa), HG267_RS16600 (WP_045871845.1, 427 aa)
- CarA, Carbamoylphosphate synthase small subunit (COG0505; EC 6.3.5.5): HG267_RS06215 (WP_045871634.1, 387 aa)
- CarB, Carbamoylphosphate synthase large subunit (COG0458; EC 6.3.5.5): HG267_RS21880 (WP_045867976.1, 429 aa), HG267_RS23680 (WP_045868263.1, 1086 aa)
- ArgF, Ornithine carbamoyltransferase (COG0078; EC 2.1.3.3): HG267_RS32260 (WP_045873199.1, 306 aa)
- ArgG, Argininosuccinate synthase (COG0137; EC 6.3.4.5): HG267_RS10870 (WP_045869602.1, 399 aa)
- ArgH, Argininosuccinate lyase (COG0165; EC 4.3.2.1): HG267_RS23480 (WP_045868229.1, 461 aa)
Not found in this genome: ArgE (COG0624)

Pathway or system: Arginine biosynthesis.
